Regulon: Lus10023633.g targets (part 5 of 5)
Species: Linum usitatissimum
Database: PlantRegMap
Method: promoter scan with the factor's binding motif, no further support

Genes with the motif in their promoter, continued:
Lus10013471.g, Lus10006684.g, Lus10000026.g, Lus10004887.g, Lus10017265.g, Lus10010945.g, Lus10041899.g, Lus10036708.g, Lus10031625.g, Lus10001852.g, Lus10007760.g, Lus10001218.g, Lus10039764.g, Lus10041445.g, Lus10016502.g, Lus10041994.g, Lus10010090.g, Lus10005436.g, Lus10003656.g, Lus10034429.g, Lus10002182.g, Lus10002577.g, Lus10007147.g, Lus10026490.g, Lus10012326.g,
Lus10013711.g, Lus10006947.g, Lus10017817.g, Lus10009456.g, Lus10029766.g, Lus10017728.g, Lus10002986.g, Lus10017394.g, Lus10011283.g, Lus10002996.g, Lus10027615.g, Lus10034188.g, Lus10010259.g, Lus10008493.g, Lus10026972.g, Lus10016371.g, Lus10041139.g, Lus10029133.g, Lus10008188.g, Lus10001120.g, Lus10042802.g, Lus10013679.g, Lus10017781.g, Lus10032112.g, Lus10017117.g,
Lus10019311.g, Lus10005460.g, Lus10035671.g, Lus10038911.g, Lus10027952.g, Lus10022587.g, Lus10039080.g, Lus10034656.g, Lus10025043.g, Lus10033287.g, Lus10037256.g, Lus10014802.g, Lus10042883.g, Lus10040395.g, Lus10018846.g, Lus10003037.g, Lus10004405.g, Lus10030986.g, Lus10020700.g, Lus10040049.g, Lus10022609.g, Lus10024137.g, Lus10022399.g, Lus10035272.g, Lus10026974.g,
Lus10001977.g, Lus10035407.g, Lus10029313.g, Lus10042162.g, Lus10017612.g, Lus10005999.g, Lus10023590.g, Lus10006424.g, Lus10028919.g, Lus10039444.g, Lus10035459.g, Lus10032846.g, Lus10009391.g, Lus10027428.g, Lus10006312.g, Lus10031005.g, Lus10026242.g, Lus10042971.g, Lus10038785.g, Lus10030311.g, Lus10011368.g, Lus10021885.g, Lus10004538.g, Lus10007649.g, Lus10005498.g,
Lus10027656.g, Lus10007563.g, Lus10018215.g, Lus10042011.g, Lus10024634.g, Lus10022753.g, Lus10010598.g, Lus10040484.g, Lus10032223.g, Lus10018402.g, Lus10033048.g, Lus10034651.g, Lus10029420.g, Lus10005350.g, Lus10031108.g, Lus10031754.g, Lus10018870.g, Lus10018340.g, Lus10006864.g, Lus10007064.g, Lus10002596.g, Lus10040553.g, Lus10020877.g, Lus10037574.g, Lus10014553.g,
Lus10031771.g, Lus10033576.g, Lus10034143.g, Lus10038689.g, Lus10035015.g, Lus10009121.g, Lus10042907.g, Lus10000946.g, Lus10043059.g, Lus10023812.g, Lus10016689.g, Lus10027627.g, Lus10039625.g, Lus10026608.g, Lus10038633.g, Lus10025989.g, Lus10003322.g, Lus10014510.g, Lus10031672.g, Lus10019853.g, Lus10003206.g, Lus10043337.g, Lus10018223.g, Lus10036797.g, Lus10032340.g,
Lus10027425.g, Lus10014170.g, Lus10030601.g, Lus10015771.g, Lus10013983.g, Lus10013279.g, Lus10013002.g, Lus10026241.g, Lus10032911.g, Lus10020022.g, Lus10007014.g, Lus10025631.g, Lus10004964.g, Lus10033964.g, Lus10042623.g, Lus10024848.g, Lus10033470.g, Lus10018756.g, Lus10038861.g, Lus10028790.g, Lus10029226.g, Lus10005090.g, Lus10031423.g, Lus10004204.g, Lus10021998.g,
Lus10007218.g, Lus10004703.g, Lus10003414.g, Lus10025452.g, Lus10041613.g, Lus10035377.g, Lus10035056.g, Lus10005635.g, Lus10011484.g, Lus10001935.g, Lus10043371.g, Lus10014463.g, Lus10034655.g, Lus10038151.g, Lus10036374.g, Lus10019155.g, Lus10024596.g, Lus10004928.g, Lus10020471.g, Lus10018767.g, Lus10035434.g, Lus10035366.g, Lus10038503.g, Lus10011854.g, Lus10003983.g,
Lus10021538.g, Lus10011961.g, Lus10016026.g, Lus10041769.g, Lus10023822.g, Lus10021997.g, Lus10016856.g, Lus10034037.g, Lus10002810.g, Lus10005902.g, Lus10025521.g, Lus10006556.g, Lus10007664.g, Lus10036729.g, Lus10008939.g, Lus10031599.g, Lus10000775.g, Lus10037741.g, Lus10006176.g, Lus10003120.g, Lus10041511.g, Lus10010024.g, Lus10001257.g, Lus10035359.g, Lus10038754.g,
Lus10005016.g, Lus10019975.g, Lus10029080.g, Lus10008700.g, Lus10005700.g, Lus10031106.g, Lus10030171.g, Lus10039790.g, Lus10022630.g, Lus10033397.g, Lus10037217.g, Lus10033976.g, Lus10009423.g, Lus10030476.g, Lus10032382.g, Lus10004864.g, Lus10042451.g, Lus10030368.g, Lus10035091.g, Lus10002345.g, Lus10007007.g, Lus10027538.g, Lus10029919.g, Lus10010966.g, Lus10039161.g,
Lus10021576.g, Lus10015619.g, Lus10008274.g, Lus10001023.g, Lus10040152.g, Lus10040959.g, Lus10009905.g, Lus10013848.g, Lus10032951.g, Lus10006101.g, Lus10023140.g, Lus10004919.g, Lus10037451.g, Lus10030966.g, Lus10012995.g, Lus10024439.g, Lus10019873.g, Lus10000884.g, Lus10018391.g, Lus10000499.g, Lus10021031.g, Lus10032210.g, Lus10004124.g, Lus10011411.g, Lus10034695.g,
Lus10041258.g, Lus10021309.g, Lus10031888.g, Lus10019582.g, Lus10038691.g, Lus10018168.g, Lus10009919.g, Lus10005724.g, Lus10025822.g, Lus10012018.g, Lus10036874.g, Lus10011834.g, Lus10032260.g, Lus10039721.g, Lus10005107.g, Lus10002115.g, Lus10033838.g, Lus10028342.g, Lus10010326.g, Lus10010144.g, Lus10025657.g, Lus10023522.g, Lus10033493.g, Lus10017406.g, Lus10035694.g,
Lus10029024.g, Lus10000298.g, Lus10000969.g, Lus10027918.g, Lus10033633.g, Lus10007601.g, Lus10041707.g, Lus10006996.g, Lus10018247.g, Lus10020926.g, Lus10005715.g, Lus10011432.g, Lus10040651.g, Lus10028752.g, Lus10034843.g, Lus10026711.g, Lus10028457.g, Lus10023065.g, Lus10007854.g, Lus10043433.g, Lus10027756.g, Lus10002085.g, Lus10043308.g, Lus10036763.g, Lus10041658.g,
Lus10042654.g, Lus10031650.g, Lus10034272.g, Lus10005207.g, Lus10004572.g, Lus10034088.g, Lus10038645.g, Lus10032309.g, Lus10026247.g, Lus10028174.g, Lus10007009.g, Lus10009396.g, Lus10034529.g, Lus10014397.g, Lus10040970.g, Lus10009009.g, Lus10005900.g, Lus10041705.g, Lus10008803.g, Lus10022336.g, Lus10003971.g, Lus10000734.g, Lus10028746.g, Lus10003683.g, Lus10030334.g,
Lus10009141.g, Lus10023839.g, Lus10003988.g, Lus10012423.g, Lus10033623.g, Lus10012465.g, Lus10024083.g, Lus10042511.g, Lus10043479.g, Lus10024074.g, Lus10039152.g, Lus10008839.g, Lus10005011.g, Lus10003906.g, Lus10031828.g, Lus10014065.g, Lus10010503.g, Lus10006962.g, Lus10019573.g, Lus10038874.g, Lus10039896.g, Lus10023114.g, Lus10020636.g, Lus10004279.g, Lus10006466.g,
Lus10030025.g, Lus10035856.g, Lus10021722.g, Lus10003811.g, Lus10009053.g, Lus10032957.g, Lus10038136.g, Lus10008792.g, Lus10018423.g, Lus10020679.g, Lus10040005.g, Lus10009579.g, Lus10029542.g, Lus10027500.g, Lus10002384.g, Lus10033141.g, Lus10042594.g, Lus10012140.g, Lus10014523.g, Lus10032316.g, Lus10021221.g, Lus10028175.g, Lus10015895.g, Lus10042024.g, Lus10041332.g,
Lus10013689.g, Lus10014125.g, Lus10039123.g, Lus10018435.g, Lus10001380.g, Lus10035065.g, Lus10010960.g, Lus10035926.g, Lus10016963.g, Lus10013847.g, Lus10041953.g, Lus10013852.g, Lus10001821.g, Lus10034537.g, Lus10022930.g, Lus10037229.g, Lus10041017.g, Lus10033396.g, Lus10034180.g, Lus10011290.g, Lus10010496.g, Lus10000972.g, Lus10009845.g, Lus10002142.g, Lus10027423.g,
Lus10040856.g, Lus10024466.g, Lus10013155.g, Lus10014395.g, Lus10004589.g, Lus10001662.g, Lus10036549.g, Lus10016595.g, Lus10001266.g, Lus10020442.g, Lus10037015.g, Lus10042914.g, Lus10028448.g, Lus10011067.g, Lus10039989.g, Lus10030403.g, Lus10022053.g, Lus10023367.g, Lus10017603.g, Lus10012907.g, Lus10020791.g, Lus10030754.g, Lus10002664.g, Lus10024914.g, Lus10033065.g,
Lus10041628.g, Lus10031079.g, Lus10006728.g, Lus10036007.g, Lus10041294.g, Lus10018575.g, Lus10035848.g, Lus10021518.g, Lus10018619.g, Lus10026275.g, Lus10025338.g, Lus10035273.g, Lus10011853.g, Lus10004159.g, Lus10034132.g, Lus10030275.g, Lus10000824.g, Lus10022218.g, Lus10039875.g, Lus10019709.g, Lus10018500.g, Lus10021846.g, Lus10018656.g, Lus10001278.g, Lus10023899.g,
Lus10002477.g, Lus10028539.g, Lus10013827.g, Lus10020418.g, Lus10003943.g, Lus10021015.g, Lus10039654.g, Lus10040349.g, Lus10035809.g, Lus10010282.g, Lus10006843.g, Lus10034196.g, Lus10003196.g, Lus10013436.g, Lus10028143.g, Lus10040909.g, Lus10029990.g, Lus10018543.g, Lus10025169.g, Lus10009248.g, Lus10029850.g, Lus10039521.g, Lus10006916.g, Lus10003157.g, Lus10013014.g,
Lus10040085.g, Lus10017264.g, Lus10014138.g, Lus10036326.g, Lus10002052.g, Lus10005210.g, Lus10030530.g, Lus10003568.g, Lus10019631.g, Lus10041671.g, Lus10012147.g, Lus10038087.g, Lus10028607.g, Lus10026836.g, Lus10037455.g, Lus10023757.g, Lus10027215.g, Lus10037786.g, Lus10006089.g, Lus10040181.g, Lus10024717.g, Lus10042111.g, Lus10023488.g, Lus10032025.g, Lus10043101.g,
Lus10033963.g, Lus10025651.g, Lus10019160.g, Lus10003326.g, Lus10034492.g, Lus10043294.g, Lus10013754.g, Lus10036674.g, Lus10030281.g, Lus10001393.g, Lus10027355.g, Lus10026215.g, Lus10007394.g, Lus10029219.g, Lus10042836.g, Lus10010907.g, Lus10026055.g, Lus10021416.g, Lus10040197.g, Lus10011551.g, Lus10010189.g, Lus10011527.g, Lus10022195.g, Lus10037396.g, Lus10019742.g,
Lus10007692.g, Lus10000628.g, Lus10027971.g, Lus10026705.g, Lus10013700.g, Lus10038970.g, Lus10010055.g, Lus10043475.g, Lus10016599.g, Lus10040871.g, Lus10032815.g, Lus10030989.g, Lus10020544.g, Lus10030232.g, Lus10014389.g, Lus10005192.g, Lus10018905.g, Lus10028772.g, Lus10009886.g, Lus10004325.g, Lus10030257.g, Lus10002789.g, Lus10012791.g, Lus10028718.g, Lus10041948.g,
Lus10030268.g, Lus10005821.g, Lus10037218.g, Lus10016633.g, Lus10028036.g, Lus10022942.g, Lus10016989.g, Lus10037636.g, Lus10030550.g, Lus10016927.g, Lus10041649.g, Lus10028290.g, Lus10034974.g, Lus10043051.g, Lus10009670.g, Lus10014559.g, Lus10028522.g, Lus10033926.g, Lus10021243.g, Lus10021279.g, Lus10041848.g, Lus10037056.g, Lus10043136.g, Lus10018203.g, Lus10035606.g,
Lus10008006.g, Lus10016969.g, Lus10013398.g, Lus10007319.g, Lus10029312.g, Lus10037490.g, Lus10026338.g, Lus10013250.g, Lus10034001.g, Lus10005647.g, Lus10007032.g, Lus10033446.g, Lus10017322.g, Lus10011000.g, Lus10036854.g, Lus10037750.g, Lus10014384.g, Lus10004879.g, Lus10018858.g, Lus10022921.g, Lus10030249.g, Lus10004537.g, Lus10010438.g, Lus10004370.g, Lus10041471.g,
Lus10011647.g, Lus10007652.g, Lus10019249.g, Lus10027379.g, Lus10015809.g, Lus10028804.g, Lus10031804.g, Lus10027970.g, Lus10003392.g, Lus10029086.g, Lus10040082.g, Lus10031133.g, Lus10031716.g, Lus10030038.g, Lus10037848.g, Lus10006682.g, Lus10022457.g, Lus10006461.g, Lus10036236.g, Lus10012360.g, Lus10016987.g, Lus10011735.g, Lus10007827.g, Lus10023864.g, Lus10041352.g,
Lus10029535.g, Lus10028865.g, Lus10034995.g, Lus10018067.g, Lus10000239.g, Lus10000046.g, Lus10021410.g, Lus10039255.g, Lus10005544.g, Lus10038700.g, Lus10001129.g, Lus10007085.g, Lus10028001.g, Lus10015177.g, Lus10016561.g, Lus10033024.g, Lus10037772.g, Lus10006607.g, Lus10017017.g, Lus10037107.g, Lus10026827.g, Lus10041210.g, Lus10041987.g, Lus10010741.g, Lus10024025.g,
Lus10033993.g, Lus10017616.g, Lus10034246.g, Lus10018008.g, Lus10037774.g, Lus10028831.g, Lus10036239.g, Lus10016056.g, Lus10033600.g, Lus10033447.g, Lus10015480.g, Lus10020508.g, Lus10021965.g, Lus10032467.g, Lus10039058.g, Lus10015813.g, Lus10014703.g, Lus10024862.g, Lus10012692.g, Lus10005258.g, Lus10033502.g, Lus10014655.g, Lus10039631.g, Lus10005278.g, Lus10027842.g,
Lus10034967.g, Lus10006655.g, Lus10004489.g, Lus10031437.g, Lus10021696.g, Lus10020680.g, Lus10000227.g, Lus10000937.g, Lus10010182.g, Lus10005497.g, Lus10029037.g, Lus10030153.g, Lus10041644.g, Lus10036426.g, Lus10007973.g, Lus10015386.g, Lus10033572.g, Lus10012705.g, Lus10041780.g, Lus10039307.g, Lus10020360.g, Lus10036931.g, Lus10021198.g, Lus10005488.g, Lus10041083.g,
Lus10017677.g, Lus10042797.g, Lus10013772.g, Lus10006019.g, Lus10012282.g, Lus10005128.g, Lus10041925.g, Lus10007323.g, Lus10019000.g, Lus10012534.g, Lus10006524.g, Lus10008693.g, Lus10017456.g, Lus10008906.g, Lus10008249.g, Lus10014666.g, Lus10004045.g, Lus10004650.g, Lus10031549.g, Lus10024670.g, Lus10035220.g, Lus10036327.g, Lus10022023.g, Lus10020847.g, Lus10001370.g,
Lus10019280.g, Lus10042622.g, Lus10039815.g, Lus10042105.g, Lus10021231.g, Lus10038460.g, Lus10027533.g, Lus10011978.g, Lus10021302.g, Lus10034116.g, Lus10035565.g, Lus10040931.g, Lus10030122.g, Lus10042680.g, Lus10013645.g, Lus10008930.g, Lus10028957.g, Lus10023317.g, Lus10026032.g, Lus10019290.g, Lus10041487.g, Lus10034030.g, Lus10013139.g, Lus10020983.g, Lus10008642.g,
Lus10035484.g, Lus10009165.g, Lus10005012.g, Lus10019626.g, Lus10020665.g, Lus10035125.g, Lus10040703.g, Lus10030236.g, Lus10014713.g, Lus10035369.g, Lus10003308.g, Lus10039477.g, Lus10018013.g, Lus10006688.g, Lus10014804.g, Lus10015698.g, Lus10029620.g, Lus10019891.g, Lus10011168.g, Lus10008237.g, Lus10004862.g, Lus10026745.g, Lus10031091.g, Lus10032623.g, Lus10037129.g,
Lus10041362.g, Lus10037670.g, Lus10003150.g, Lus10003128.g, Lus10005769.g, Lus10034337.g, Lus10027470.g, Lus10042672.g, Lus10008094.g, Lus10024310.g, Lus10032921.g, Lus10017723.g, Lus10022210.g, Lus10025841.g, Lus10041274.g, Lus10012318.g, Lus10021147.g, Lus10017204.g, Lus10033683.g, Lus10036788.g, Lus10010073.g, Lus10006690.g, Lus10030531.g, Lus10012892.g, Lus10030423.g,
Lus10039864.g, Lus10014029.g, Lus10038674.g, Lus10010132.g, Lus10021707.g, Lus10024395.g, Lus10036142.g, Lus10042157.g, Lus10042332.g, Lus10020883.g, Lus10000940.g, Lus10037478.g, Lus10040650.g, Lus10002836.g, Lus10015360.g, Lus10030321.g, Lus10035778.g, Lus10030829.g, Lus10027169.g, Lus10026029.g, Lus10024372.g, Lus10000462.g, Lus10028800.g, Lus10031257.g, Lus10023853.g,
Lus10038541.g, Lus10025454.g, Lus10027589.g, Lus10041703.g, Lus10006487.g, Lus10029336.g, Lus10039238.g, Lus10013012.g, Lus10015459.g, Lus10012426.g, Lus10012403.g, Lus10010740.g, Lus10012310.g, Lus10009882.g, Lus10028817.g, Lus10041216.g, Lus10021663.g, Lus10038194.g, Lus10008091.g, Lus10020311.g, Lus10029996.g, Lus10021557.g, Lus10034812.g, Lus10034290.g, Lus10000789.g,
Lus10028115.g, Lus10019348.g, Lus10043368.g, Lus10035603.g, Lus10008356.g, Lus10031959.g, Lus10019068.g, Lus10033580.g, Lus10012773.g, Lus10000665.g, Lus10020218.g, Lus10019985.g, Lus10003539.g, Lus10020892.g, Lus10004502.g, Lus10030823.g, Lus10022618.g, Lus10034554.g, Lus10000771.g, Lus10008521.g, Lus10017408.g, Lus10011176.g, Lus10011457.g, Lus10010890.g, Lus10025917.g,
Lus10010892.g, Lus10016572.g, Lus10011401.g, Lus10029368.g, Lus10041173.g, Lus10019725.g, Lus10027108.g, Lus10000029.g, Lus10027706.g, Lus10040932.g, Lus10036383.g, Lus10017443.g, Lus10031505.g, Lus10008169.g, Lus10008631.g, Lus10033324.g, Lus10003065.g, Lus10042839.g, Lus10019508.g, Lus10032435.g, Lus10014760.g, Lus10028554.g, Lus10011232.g, Lus10006479.g, Lus10039277.g,
Lus10018246.g, Lus10011138.g, Lus10041279.g, Lus10010545.g, Lus10030956.g, Lus10021127.g, Lus10015906.g, Lus10004507.g, Lus10019302.g, Lus10003860.g, Lus10030466.g, Lus10042180.g, Lus10038108.g, Lus10018726.g, Lus10021277.g, Lus10028973.g, Lus10037575.g, Lus10005813.g, Lus10009359.g, Lus10018800.g, Lus10012898.g, Lus10008267.g, Lus10023826.g, Lus10002982.g, Lus10039867.g,
Lus10032103.g, Lus10016155.g, Lus10010013.g, Lus10026659.g, Lus10009694.g, Lus10014105.g, Lus10017441.g, Lus10042541.g, Lus10014005.g, Lus10010891.g, Lus10015769.g, Lus10008848.g, Lus10028333.g, Lus10008407.g, Lus10016336.g, Lus10002675.g, Lus10010816.g, Lus10024608.g, Lus10015014.g, Lus10009270.g, Lus10041562.g, Lus10026059.g, Lus10001540.g, Lus10033375.g, Lus10010856.g,
Lus10013560.g, Lus10012431.g, Lus10018094.g, Lus10035915.g, Lus10041497.g, Lus10037939.g, Lus10007880.g, Lus10024706.g, Lus10004860.g, Lus10033594.g, Lus10023611.g, Lus10036690.g, Lus10018290.g, Lus10016173.g, Lus10002564.g, Lus10030742.g, Lus10033308.g, Lus10014244.g, Lus10031333.g, Lus10038014.g, Lus10017541.g, Lus10025173.g, Lus10034170.g, Lus10003229.g, Lus10028340.g,
Lus10009023.g, Lus10038490.g, Lus10026908.g, Lus10021975.g, Lus10029593.g, Lus10026769.g, Lus10042572.g, Lus10030258.g, Lus10019589.g, Lus10017846.g, Lus10008276.g, Lus10033020.g, Lus10010348.g, Lus10003152.g, Lus10004151.g, Lus10018827.g, Lus10025968.g, Lus10011558.g, Lus10007226.g, Lus10012745.g, Lus10005742.g, Lus10013730.g, Lus10036376.g, Lus10011089.g, Lus10016647.g,
Lus10020166.g, Lus10018263.g, Lus10034332.g, Lus10019194.g, Lus10004705.g, Lus10003974.g, Lus10034045.g, Lus10035353.g, Lus10018454.g, Lus10036476.g, Lus10034313.g, Lus10025419.g, Lus10037071.g, Lus10004180.g, Lus10027959.g, Lus10012970.g, Lus10028866.g, Lus10012241.g, Lus10013620.g, Lus10041493.g, Lus10018589.g, Lus10042214.g, Lus10020935.g, Lus10008114.g, Lus10026967.g,
Lus10016167.g, Lus10032417.g, Lus10019006.g, Lus10021244.g, Lus10022724.g, Lus10018105.g, Lus10037116.g, Lus10037638.g, Lus10041578.g, Lus10000737.g, Lus10012123.g, Lus10014224.g, Lus10015398.g, Lus10026610.g, Lus10021693.g, Lus10037836.g, Lus10031810.g, Lus10028553.g, Lus10019133.g, Lus10037657.g, Lus10017223.g, Lus10041005.g, Lus10029718.g, Lus10031087.g, Lus10031050.g,
Lus10032377.g, Lus10017862.g, Lus10029162.g, Lus10032063.g, Lus10008985.g, Lus10041993.g, Lus10036368.g, Lus10026321.g, Lus10033893.g, Lus10043408.g, Lus10010642.g, Lus10007889.g, Lus10012896.g, Lus10031124.g, Lus10025559.g, Lus10018028.g, Lus10028810.g, Lus10008408.g, Lus10037164.g, Lus10013345.g, Lus10014154.g, Lus10026406.g, Lus10003526.g, Lus10004806.g, Lus10034235.g,
Lus10008121.g, Lus10018053.g, Lus10019913.g, Lus10006660.g, Lus10016423.g, Lus10035443.g, Lus10006182.g, Lus10015310.g, Lus10039873.g, Lus10038673.g, Lus10009580.g, Lus10040885.g, Lus10018283.g, Lus10004462.g, Lus10030042.g, Lus10031973.g, Lus10025641.g, Lus10014544.g, Lus10006188.g, Lus10002940.g, Lus10009460.g, Lus10024540.g, Lus10002118.g, Lus10018122.g, Lus10032863.g,
Lus10027198.g, Lus10019694.g, Lus10014348.g, Lus10005784.g, Lus10019745.g, Lus10015016.g, Lus10036145.g, Lus10031300.g, Lus10029001.g, Lus10021622.g, Lus10000684.g, Lus10042498.g, Lus10019893.g, Lus10037366.g, Lus10042186.g, Lus10005452.g, Lus10010961.g, Lus10041624.g, Lus10041585.g, Lus10040061.g, Lus10029630.g, Lus10031717.g, Lus10029748.g, Lus10030173.g, Lus10000655.g,
Lus10039205.g, Lus10017495.g, Lus10027264.g, Lus10009933.g, Lus10025418.g, Lus10013615.g, Lus10021241.g, Lus10027879.g, Lus10024435.g, Lus10036754.g, Lus10015720.g, Lus10007697.g, Lus10031454.g, Lus10006974.g, Lus10013681.g, Lus10016892.g, Lus10011576.g, Lus10038953.g, Lus10018697.g, Lus10014574.g, Lus10015532.g, Lus10011749.g, Lus10020993.g, Lus10028938.g, Lus10015406.g,
Lus10037376.g, Lus10016615.g, Lus10010473.g, Lus10027378.g, Lus10022658.g, Lus10009629.g, Lus10025291.g, Lus10024854.g, Lus10042739.g, Lus10004474.g, Lus10024599.g, Lus10036249.g, Lus10031587.g, Lus10040668.g, Lus10012581.g, Lus10027125.g, Lus10014987.g, Lus10016533.g, Lus10023673.g, Lus10031904.g, Lus10024661.g, Lus10003246.g, Lus10006739.g, Lus10011233.g, Lus10038461.g,
Lus10022825.g, Lus10038043.g, Lus10002546.g, Lus10008801.g, Lus10004852.g, Lus10002084.g, Lus10026405.g, Lus10034177.g, Lus10007995.g, Lus10014374.g, Lus10010407.g, Lus10014941.g, Lus10038100.g, Lus10025258.g, Lus10008950.g, Lus10030905.g, Lus10014262.g, Lus10013659.g, Lus10022458.g, Lus10042520.g, Lus10011930.g, Lus10000634.g, Lus10007904.g, Lus10042058.g, Lus10029562.g,
Lus10030109.g, Lus10024686.g, Lus10010102.g, Lus10029220.g, Lus10008740.g, Lus10019831.g, Lus10004701.g, Lus10027061.g, Lus10029889.g, Lus10012181.g, Lus10011439.g, Lus10037705.g, Lus10040224.g, Lus10013894.g, Lus10021706.g, Lus10039693.g, Lus10006829.g, Lus10026907.g, Lus10007186.g, Lus10022046.g, Lus10004201.g, Lus10038282.g, Lus10034658.g, Lus10036458.g, Lus10014671.g,
Lus10033645.g, Lus10030523.g, Lus10043100.g, Lus10018896.g, Lus10028600.g, Lus10025135.g, Lus10017607.g, Lus10037637.g, Lus10006225.g, Lus10008004.g, Lus10006830.g, Lus10039851.g, Lus10028169.g, Lus10025325.g, Lus10026589.g, Lus10022251.g, Lus10020619.g, Lus10004775.g, Lus10018840.g, Lus10043040.g, Lus10004023.g, Lus10032222.g, Lus10018768.g, Lus10015639.g, Lus10019405.g,
Lus10010824.g, Lus10025384.g, Lus10023001.g, Lus10008981.g, Lus10024958.g, Lus10009876.g, Lus10027772.g, Lus10000560.g, Lus10036826.g, Lus10033734.g, Lus10012076.g, Lus10021370.g, Lus10005809.g, Lus10042458.g, Lus10026170.g, Lus10008485.g, Lus10043137.g, Lus10035917.g, Lus10007138.g, Lus10023099.g, Lus10029051.g, Lus10007716.g, Lus10003327.g, Lus10007477.g, Lus10013489.g,
Lus10018448.g, Lus10003415.g, Lus10019754.g, Lus10025899.g, Lus10039239.g, Lus10039248.g, Lus10036981.g, Lus10021974.g, Lus10030242.g, Lus10006377.g, Lus10018471.g, Lus10010518.g, Lus10012146.g, Lus10028843.g, Lus10038528.g, Lus10027781.g, Lus10042318.g, Lus10029278.g, Lus10013826.g, Lus10030190.g, Lus10007364.g, Lus10040205.g, Lus10018585.g, Lus10024248.g, Lus10020930.g,
Lus10022646.g, Lus10005862.g, Lus10040639.g, Lus10006007.g, Lus10033885.g, Lus10021284.g, Lus10025733.g, Lus10004592.g, Lus10004155.g, Lus10022586.g, Lus10013354.g, Lus10002901.g, Lus10040015.g, Lus10034416.g, Lus10037740.g, Lus10021753.g, Lus10041849.g, Lus10042683.g, Lus10038438.g, Lus10041328.g, Lus10040407.g, Lus10021762.g, Lus10034732.g, Lus10014853.g, Lus10009055.g,
Lus10031196.g, Lus10027386.g, Lus10010361.g, Lus10026698.g, Lus10006528.g, Lus10013037.g, Lus10006562.g, Lus10011332.g, Lus10040700.g, Lus10014598.g, Lus10043048.g, Lus10032800.g, Lus10018777.g, Lus10041731.g, Lus10024102.g, Lus10019046.g, Lus10010164.g, Lus10005888.g, Lus10002532.g, Lus10021191.g, Lus10000271.g, Lus10040267.g, Lus10003245.g, Lus10024324.g, Lus10003259.g,
Lus10008212.g, Lus10037009.g, Lus10019030.g, Lus10021604.g, Lus10033294.g, Lus10041451.g, Lus10006681.g, Lus10032321.g, Lus10038052.g, Lus10042193.g, Lus10016612.g, Lus10021472.g, Lus10010722.g, Lus10037806.g, Lus10018953.g, Lus10014058.g, Lus10010316.g, Lus10004541.g, Lus10023934.g, Lus10029500.g, Lus10004404.g, Lus10026984.g, Lus10009987.g, Lus10006049.g, Lus10041277.g,
Lus10009312.g, Lus10016035.g, Lus10030212.g, Lus10035783.g, Lus10027226.g, Lus10011393.g, Lus10000148.g, Lus10024026.g, Lus10019141.g, Lus10010761.g, Lus10013542.g, Lus10039498.g, Lus10035866.g, Lus10021967.g, Lus10014273.g, Lus10016331.g, Lus10023699.g, Lus10036109.g, Lus10017150.g, Lus10015264.g, Lus10029768.g, Lus10020652.g, Lus10025586.g, Lus10038399.g, Lus10009832.g,
Lus10028730.g, Lus10031682.g, Lus10007913.g, Lus10037073.g, Lus10014080.g, Lus10029581.g, Lus10034209.g, Lus10027679.g, Lus10018369.g, Lus10022517.g, Lus10025876.g, Lus10025960.g, Lus10009684.g, Lus10030344.g, Lus10009642.g, Lus10033468.g, Lus10035609.g, Lus10025080.g, Lus10027487.g, Lus10010585.g, Lus10033886.g, Lus10021993.g, Lus10005766.g, Lus10032741.g, Lus10007086.g,
Lus10024446.g, Lus10006786.g, Lus10029692.g, Lus10005077.g, Lus10008615.g, Lus10007459.g, Lus10002599.g, Lus10003771.g, Lus10025722.g, Lus10014608.g, Lus10041646.g, Lus10035224.g, Lus10037492.g, Lus10020356.g, Lus10031075.g, Lus10039911.g, Lus10006967.g, Lus10035770.g, Lus10031298.g, Lus10037345.g, Lus10040202.g, Lus10003264.g, Lus10000042.g, Lus10039722.g, Lus10015568.g,
Lus10013956.g, Lus10031417.g, Lus10019413.g, Lus10042647.g, Lus10037423.g, Lus10016602.g, Lus10006846.g, Lus10004113.g, Lus10031646.g, Lus10037665.g, Lus10039791.g, Lus10032476.g, Lus10042265.g, Lus10014617.g, Lus10005990.g, Lus10018347.g, Lus10013091.g, Lus10020531.g, Lus10006491.g, Lus10032466.g, Lus10000523.g, Lus10005069.g, Lus10028967.g, Lus10015833.g, Lus10041236.g,
Lus10005778.g, Lus10007412.g, Lus10039917.g, Lus10027364.g, Lus10031594.g, Lus10017328.g, Lus10001000.g, Lus10031820.g, Lus10004729.g, Lus10030371.g, Lus10002213.g, Lus10027541.g, Lus10018351.g, Lus10036506.g, Lus10024226.g, Lus10015777.g, Lus10020751.g, Lus10005365.g, Lus10039245.g, Lus10035144.g, Lus10010120.g, Lus10027724.g, Lus10017998.g, Lus10019342.g, Lus10008128.g,
Lus10007166.g, Lus10014164.g, Lus10002637.g, Lus10001041.g, Lus10012220.g, Lus10040081.g, Lus10009807.g, Lus10035394.g, Lus10026896.g, Lus10011402.g, Lus10035265.g, Lus10036858.g, Lus10003477.g, Lus10001047.g, Lus10042253.g, Lus10026875.g, Lus10014421.g, Lus10032291.g, Lus10029405.g, Lus10016020.g, Lus10022951.g, Lus10008363.g, Lus10013344.g, Lus10006291.g, Lus10004098.g,
Lus10027646.g, Lus10000123.g, Lus10029806.g, Lus10005538.g, Lus10012527.g, Lus10024164.g, Lus10041666.g, Lus10007967.g, Lus10021510.g, Lus10013949.g, Lus10023228.g, Lus10029912.g, Lus10013416.g, Lus10029355.g, Lus10038924.g, Lus10043336.g, Lus10033997.g, Lus10038506.g, Lus10041467.g, Lus10030130.g, Lus10018187.g, Lus10000122.g, Lus10036941.g, Lus10011660.g, Lus10024533.g,
Lus10028431.g, Lus10011897.g, Lus10026644.g, Lus10009335.g, Lus10001674.g, Lus10031520.g, Lus10005683.g, Lus10034694.g, Lus10018269.g, Lus10010280.g, Lus10014475.g, Lus10024512.g, Lus10029877.g, Lus10041914.g, Lus10043153.g, Lus10020249.g, Lus10026749.g, Lus10004974.g, Lus10006413.g, Lus10041916.g, Lus10011123.g, Lus10021317.g, Lus10010163.g, Lus10020364.g, Lus10029861.g,
Lus10024145.g, Lus10020337.g, Lus10005039.g, Lus10006195.g, Lus10036914.g, Lus10020982.g, Lus10005752.g, Lus10027577.g, Lus10032764.g, Lus10043205.g, Lus10024064.g, Lus10030348.g, Lus10000143.g, Lus10040128.g, Lus10000174.g, Lus10030313.g, Lus10022716.g, Lus10004563.g, Lus10025285.g, Lus10041558.g, Lus10009104.g, Lus10007284.g, Lus10007608.g, Lus10021900.g, Lus10013609.g,
Lus10003981.g, Lus10041566.g, Lus10026430.g, Lus10032180.g, Lus10010129.g, Lus10013519.g, Lus10003676.g, Lus10039759.g, Lus10019934.g, Lus10037580.g, Lus10011127.g, Lus10031875.g, Lus10018166.g, Lus10016382.g, Lus10040017.g, Lus10022640.g, Lus10020754.g, Lus10029513.g, Lus10001299.g, Lus10030123.g, Lus10030253.g, Lus10002752.g, Lus10043126.g, Lus10026474.g, Lus10016657.g,
Lus10024029.g, Lus10036275.g, Lus10037418.g, Lus10013968.g, Lus10022056.g, Lus10041288.g, Lus10037572.g, Lus10039770.g, Lus10029042.g, Lus10040435.g, Lus10041656.g, Lus10012335.g, Lus10000283.g, Lus10034345.g, Lus10032656.g, Lus10022785.g, Lus10035865.g, Lus10041725.g, Lus10006103.g, Lus10019738.g, Lus10014563.g, Lus10015811.g, Lus10028658.g, Lus10042300.g, Lus10036691.g,
Lus10032062.g, Lus10009084.g, Lus10015439.g, Lus10006694.g, Lus10025684.g, Lus10011635.g, Lus10026061.g, Lus10010979.g, Lus10028302.g, Lus10024597.g, Lus10035939.g, Lus10019056.g, Lus10025487.g, Lus10033309.g, Lus10023951.g, Lus10022664.g, Lus10019461.g, Lus10001870.g, Lus10033915.g, Lus10008082.g
